EMBL GEMs Clavibacter michiganensis subsp sepedonicus ATCC 33113: Glycine and Serine Metabolism
Organism: Clavibacter michiganensis subsp sepedonicus ATCC 33113
9 reactions and 10 genes.
The model file names no subsystems; reactions are grouped by the subsystem or pathway that their identifiers have in BiGG, VMH, KEGG or MetaCyc, so a group may be only a fragment of its pathway.

reaction | equation | compartment | EC | gene rule | PMID
D-serine dehydrogenase | NADP+ + D-Serine ⇌ 2-Aminomalonate semialdehyde + H+ + NADPH | cytosol | - | WP_012299376.1 | -
L-serine dehydrogenase | NADP+ + L-Serine ⇌ 2-Aminomalonate semialdehyde + H+ + NADPH | cytosol | 1.1.1.276 | WP_012298537.1 or WP_012299376.1 | -
Glycerate kinase | ATP + (R)-Glycerate → D-Glycerate 2-phosphate + ADP + H+ | cytosol | 2.7.1.31 | WP_041464779.1 | -
Phosphoglycerate dehydrogenase | 3-Phospho-D-glycerate + NAD+ → 3-Phosphohydroxypyruvate + H+ + NADH | cytosol | 1.1.1.95 | WP_012298798.1 | -
Phosphoserine transaminase | 3-Phosphohydroxypyruvate + L-Glutamate → 2-Oxoglutarate + O-Phospho-L-serine | cytosol | 2.6.1.52 | WP_012300002.1 | -
Phosphoserine phosphatase (L-serine) | H2O + O-Phospho-L-serine → Phosphate + L-Serine | cytosol | 3.1.3.3 | WP_012299822.1 or WP_041464986.1 | -
Glycine hydroxymethyltransferase, reversible | L-Serine + 5,6,7,8-Tetrahydrofolate ⇌ Glycine + H2O + 5,10-Methylenetetrahydrofolate | cytosol | 2.1.2.1 | WP_041464342.1 | -
Glycine C-acetyltransferase | Acetyl-CoA + Glycine ⇌ L-2-Amino-3-oxobutanoate + CoA | cytosol | 2.3.1.37 | - | -
L-serine deaminase | L-Serine → Ammonium + Pyruvate | cytosol | 4.3.1.19 | WP_012299628.1 or WP_012299702.1 | -

Genes: WP_012299376.1, WP_041464342.1, WP_041464779.1, WP_012298537.1, WP_012298798.1, WP_012300002.1, WP_012299822.1, WP_041464986.1, WP_012299628.1, WP_012299702.1